Pyrimidine catabolism in Blautia producta ERR171261
Subsystem of AGORA2 Blautia producta ERR171261, a genome-scale metabolic model of Blautia producta ERR171261, version 2.01. It holds 13 reactions and 10 genes.

reaction | equation | compartment | EC | gene rule | PMID
DCMPDA: DCMP Deaminase | dCMP + H2O + H+ ⇌ dUMP + Ammonium | cytosol | 3.5.4.12 | ERR171261.contigs.RAST.CDS.3952 | -
NTD1: 5-Nucleotidase (dUMP) | dUMP + H2O → Deoxyuridine + phosphate | cytosol | 3.1.3.5, 3.1.3.89 | ERR171261.contigs.RAST.CDS.3567 or ERR171261.contigs.RAST.CDS.5834 | -
DHPM1: Dihydropyrimidinase (5, 6-Dihydrouracil) | 5,6-dihydrouracil + H2O → N-carbamoyl-beta-alaninate + H+ | cytosol | 3.5.2.2 | ERR171261.contigs.RAST.CDS.4633 | -
DHPM2: Dihydropyrimidinase (Dihydrothymine) | 5,6-dihydrothymine + H2O → 3-Ureidoisobutyrate + H+ | cytosol | 3.5.2.2 | ERR171261.contigs.RAST.CDS.4633 | -
DUTPDP: DUTP Diphosphatase | dUTP + H2O → dUMP + H+ + Diphosphate | cytosol | 3.6.1.-, 3.6.1.23, 3.6.1.9 | ERR171261.contigs.RAST.CDS.1010 | -
NTD3: 5-Nucleotidase (dCMP) | dCMP + H2O → Deoxycytidine + phosphate | cytosol | 3.1.3.5, 3.1.3.89 | ERR171261.contigs.RAST.CDS.5834 or ERR171261.contigs.RAST.CDS.3567 | -
DCYTD: Deoxycytidine Deaminase | Deoxycytidine + H2O + H+ → Deoxyuridine + Ammonium | cytosol | 3.5.4.5 | ERR171261.contigs.RAST.CDS.3238 | -
NTD4: 5-Nucleotidase (CMP) | CMP + H2O → Cytidine + phosphate | cytosol | 3.1.3.5, 3.1.3.91 | ERR171261.contigs.RAST.CDS.3567 or ERR171261.contigs.RAST.CDS.5834 | -
CYTD: Cytidine Deaminase | Cytidine + H2O + H+ → Ammonium + Uridine | cytosol | 3.5.4.5 | ERR171261.contigs.RAST.CDS.3238 | -
PYNP2r: Pyrimidine-Nucleoside Phosphorylase (Uracil) | phosphate + Uridine ⇌ alpha-D-Ribose 1-phosphate + uracil | cytosol | 2.4.2.2, 2.4.2.3 | ERR171261.contigs.RAST.CDS.3231 or ERR171261.contigs.RAST.CDS.1009 or ERR171261.contigs.RAST.CDS.4303 | -
NTD5: 5-Nucleotidase (dTMP) | dTMP + H2O → phosphate + Thymidine | cytosol | 3.1.3.35, 3.1.3.5, 3.1.3.89 | ERR171261.contigs.RAST.CDS.3567 or ERR171261.contigs.RAST.CDS.5834 | -
UP4GH: P1,P4-Bis(5-nucleosyl)-tetraphosphate nucleotidohydrolase | H2O + P1,P4-Bis(5-uridyl) tetraphosphate; UppppU ⇌ 2 H+ + UMP + UTP | cytosol | 3.6.1.17 | ERR171261.contigs.RAST.CDS.2175 | -
NTD2: 5-Nucleotidase (UMP) | H2O + UMP → phosphate + Uridine | cytosol | 3.1.3.5 | ERR171261.contigs.RAST.CDS.5834 or ERR171261.contigs.RAST.CDS.3567 | -

Genes: ERR171261.contigs.RAST.CDS.3238, ERR171261.contigs.RAST.CDS.3952, ERR171261.contigs.RAST.CDS.4633, ERR171261.contigs.RAST.CDS.1010, ERR171261.contigs.RAST.CDS.3567, ERR171261.contigs.RAST.CDS.5834, ERR171261.contigs.RAST.CDS.3231, ERR171261.contigs.RAST.CDS.1009, ERR171261.contigs.RAST.CDS.4303, ERR171261.contigs.RAST.CDS.2175